Lipoprotein biosynthesis (diacylglyceryl transfer) in Streptomyces fodineus

Class: Protein modification. Proteins placed by automatic annotation (unreviewed entries).

Member: phosphatidylglycerol--prolipoprotein diacylglyceryl transferase (EC 2.5.1.145). Genes: lgt (BFF78_31005, A0A1D7YH85)
  L-cysteinyl-[prolipoprotein] + a 1,2-diacyl-sn-glycero-3-phospho-(1'-sn-glycerol) = an S-1,2-diacyl-sn-glyceryl-L-cysteinyl-[prolipoprotein] + sn-glycerol 1-phosphate + H(+) [RHEA:56712]
